# Lipid metabolism > sphingolipid biosynthesis > sphingoid long-chain base kinase

Organism: Medicago truncatula
Source: MapMan bin assignment (PLAZA 5.0)

Genes assigned to this bin (1):
- Medtr6g004070

Identifier: 5.4.8
Parent bin: Lipid metabolism > sphingolipid biosynthesis
